# External stimuli response > light > UV-B light > transcriptional regulator (HY5)

Organism: Ananas comosus
Source: MapMan bin assignment (PLAZA 5.0)

Genes assigned to this bin (3):
- Aco009751
- Aco014284
- Aco027928

Identifier: 26.1.3.2
Parent bin: External stimuli response > light > UV-B light
